Organism: Haloferax elongans ATCC BAA-1513. Proteins placed by automatic annotation (unreviewed entries).

Sub-pathway: L-histidine from 5-phospho-alpha-D-ribose 1-diphosphate
Step 1 of 9: ATP phosphoribosyltransferase (EC 2.4.2.17). Genes: hisG (C453_03009, M0HS10)
  1-(5-phospho-beta-D-ribosyl)-ATP + diphosphate = 5-phospho-alpha-D-ribose 1-diphosphate + ATP [RHEA:18473]
Step 2 of 9: phosphoribosyl-ATP diphosphatase (EC 3.6.1.31). Genes: hisE (C453_04374, M0HWR9)
  1-(5-phospho-beta-D-ribosyl)-ATP + H2O = 1-(5-phospho-beta-D-ribosyl)-5'-AMP + diphosphate + H(+) [RHEA:22828]
Step 3 of 9: phosphoribosyl-AMP cyclohydrolase (EC 3.5.4.19). Genes: hisI (C453_02077, M0HYL6)
  1-(5-phospho-beta-D-ribosyl)-5'-AMP + H2O = 1-(5-phospho-beta-D-ribosyl)-5-[(5-phospho-beta-D-ribosylamino)methylideneamino]imidazole-4-carboxamide [RHEA:20049]
Step 4 of 9: 1-(5-phosphoribosyl)-5-[(5-phosphoribosylamino)methylideneamino]imidazole-4-carboxamide isomerase (EC 5.3.1.16). Genes: hisA (C453_02057, M0HUC3)
  1-(5-phospho-beta-D-ribosyl)-5-[(5-phospho-beta-D-ribosylamino)methylideneamino]imidazole-4-carboxamide = 5-[(5-phospho-1-deoxy-D-ribulos-1-ylimino)methylamino]-1-(5-phospho-beta-D-ribosyl)imidazole-4-carboxamide [RHEA:15469]
Step 5 of 9: imidazole glycerol-phosphate synthase (EC 4.3.2.10). Genes: hisF (C453_07458, M0HM36)
  5-[(5-phospho-1-deoxy-D-ribulos-1-ylimino)methylamino]-1-(5-phospho-beta-D-ribosyl)imidazole-4-carboxamide + L-glutamine = D-erythro-1-(imidazol-4-yl)glycerol 3-phosphate + 5-amino-1-(5-phospho-beta-D-ribosyl)imidazole-4-carboxamide + L-glutamate + H(+) [RHEA:24793]
Step 5 of 9: imidazole glycerol-phosphate synthase (EC 4.3.2.10); glutaminase (EC 3.5.1.2). Genes: hisH (C453_04444, M0HV05)
  5-[(5-phospho-1-deoxy-D-ribulos-1-ylimino)methylamino]-1-(5-phospho-beta-D-ribosyl)imidazole-4-carboxamide + L-glutamine = D-erythro-1-(imidazol-4-yl)glycerol 3-phosphate + 5-amino-1-(5-phospho-beta-D-ribosyl)imidazole-4-carboxamide + L-glutamate + H(+) [RHEA:24793]
  L-glutamine + H2O = L-glutamate + NH4(+) [RHEA:15889]
Step 6 of 9: imidazoleglycerol-phosphate dehydratase (EC 4.2.1.19). Genes: hisB (C453_02047, M0HWV6)
  D-erythro-1-(imidazol-4-yl)glycerol 3-phosphate = 3-(imidazol-4-yl)-2-oxopropyl phosphate + H2O [RHEA:11040]
Step 7 of 9: histidinol-phosphate transaminase (EC 2.6.1.9). Genes: hisC (C453_08858, M0HQ96)
  L-histidinol phosphate + 2-oxoglutarate = 3-(imidazol-4-yl)-2-oxopropyl phosphate + L-glutamate [RHEA:23744]
Step 8 of 9: histidinol-phosphatase (EC 3.1.3.15). Genes: C453_11481 (M0HLG6)
  L-histidinol phosphate + H2O = L-histidinol + phosphate [RHEA:14465]
Step 9 of 9: histidinol dehydrogenase (EC 1.1.1.23). Genes: hisD (C453_14241, M0HHG3)
  L-histidinol + 2 NAD(+) + H2O = L-histidine + 2 NADH + 3 H(+) [RHEA:20641]

Pathway: L-histidine biosynthesis (amino-acid biosynthesis) in Haloferax elongans ATCC BAA-1513.
